# Naphthalene degradation - Treponema phagedenis
KEGG pathway tphg00626
Organism: Treponema phagedenis (Prokaryotes > Bacteria > Spirochaetota > Treponema)
Derived from the reference map by orthology, which does not show that the pathway is active here.
Class: Metabolism > Xenobiotics biodegradation and metabolism

Reactions
1-Hydroxymethylnaphthalene => 1-Naphthaldehyde. 1-Hydroxymethylnaphthalene + NAD+ <=> 1-Naphthaldehyde + NADH + H+ (R06917, EC 1.1.1.1). Catalysed by acetaldehyde dehydrogenase / alcohol dehydrogenase: adhE (FUT81_00280).
(2-Naphthyl)methanol => 2-Naphthaldehyde. (2-Naphthyl)methanol + NAD+ <=> 2-Naphthaldehyde + NADH + H+ (R06927, EC 1.1.1.1). Catalysed by acetaldehyde dehydrogenase / alcohol dehydrogenase: adhE.
